L-serine biosynthesis in Streptococcus minor

Class: Amino-acid biosynthesis. Proteins placed by automatic annotation (unreviewed entries).

Sub-pathway: L-serine from 3-phospho-D-glycerate
Step 1 of 3: phosphoglycerate dehydrogenase (EC 1.1.1.95); 2-oxoglutarate reductase (EC 1.1.1.399). Genes: EII38_02460 (A0A3P1VFZ5)
  (2R)-3-phosphoglycerate + NAD(+) = 3-phosphooxypyruvate + NADH + H(+) [RHEA:12641]
  (R)-2-hydroxyglutarate + NAD(+) = 2-oxoglutarate + NADH + H(+) [RHEA:49612]
Step 2 of 3: phosphoserine transaminase (EC 2.6.1.52). Genes: serC (EII38_02470, A0A3P1VGR5)
  O-phospho-L-serine + 2-oxoglutarate = 3-phosphooxypyruvate + L-glutamate [RHEA:14329]
  4-(phosphooxy)-L-threonine + 2-oxoglutarate = (R)-3-hydroxy-2-oxo-4-phosphooxybutanoate + L-glutamate [RHEA:16573]
Step 3 of 3: phosphoserine phosphatase (EC 3.1.3.3). Genes: serB (EII38_08370, A0A3P1V9E0)
  O-phospho-L-serine + H2O = L-serine + phosphate [RHEA:21208]
  O-phospho-D-serine + H2O = D-serine + phosphate [RHEA:24873]
